Fatty acid biosynthesis - Chlamydomonas reinhardtii
KEGG pathway cre00061
Organism: Chlamydomonas reinhardtii (Eukaryotes > Plants > Green algae > Chlorophyceae)
Genes are placed on KEGG's reference pathway by orthology. The organism may not use every step.
Class: Metabolism > Lipid metabolism

Fatty acid biosynthesis, elongation (module M00083, complete in this genome)
1. Acetyl-[acyl-carrier protein] + Malonyl-[acyl-carrier protein] => Acetoacetyl-[acp]. Acetyl-[acyl-carrier protein] + Malonyl-[acyl-carrier protein] <=> Acetoacetyl-[acp] + CO2 + Acyl-carrier protein (R04355, EC 2.3.1.179). Catalysed by 3-oxoacyl-[acyl-carrier-protein] synthase II: CHLRE_07g335300v5, CHLRE_10g438050v5, CHLRE_11g467723v5.
2. Acetoacetyl-[acp] <=> (3R)-3-Hydroxybutanoyl-[acyl-carrier protein]. (3R)-3-Hydroxybutanoyl-[acyl-carrier protein] + NADP+ <=> Acetoacetyl-[acp] + NADPH + H+ (R04533, EC 1.1.1.100). Catalysed by 3-oxoacyl-[acyl-carrier protein] reductase: CHLRE_03g172000v5, CHLRE_03g213313v5.
3. (3R)-3-Hydroxybutanoyl-[acyl-carrier protein] <=> But-2-enoyl-[acyl-carrier protein]. (3R)-3-Hydroxybutanoyl-[acyl-carrier protein] <=> But-2-enoyl-[acyl-carrier protein] + H2O (R04428, EC 4.2.1.59). Catalysed by 3-hydroxyacyl-[acyl-carrier-protein] dehydratase: CHLRE_03g208050v5.
4. But-2-enoyl-[acyl-carrier protein] <=> Butyryl-[acp]. Butyryl-[acp] + NAD+ <=> But-2-enoyl-[acyl-carrier protein] + NADH + H+ (R04429, EC 1.3.1.9). Catalysed by enoyl-[acyl-carrier protein] reductase I: CHLRE_06g294950v5. Alternatively: Butyryl-[acp] + NADP+ <=> But-2-enoyl-[acyl-carrier protein] + NADPH + H+ (R04430, EC 1.3.1.10, 1.3.1.-). Catalysed by enoyl-[acyl-carrier protein] reductase I: CHLRE_06g294950v5; mitochondrial enoyl-[acyl-carrier protein] reductase / trans-2-enoyl-CoA reductase: CHLRE_01g035350v5.
5. Butyryl-[acp] + Malonyl-[acyl-carrier protein] => 3-Oxohexanoyl-[acp]. Butyryl-[acp] + Malonyl-[acyl-carrier protein] <=> 3-Oxohexanoyl-[acp] + CO2 + Acyl-carrier protein (R04952, EC 2.3.1.179). Catalysed by 3-oxoacyl-[acyl-carrier-protein] synthase II: CHLRE_07g335300v5, CHLRE_10g438050v5, CHLRE_11g467723v5.
6. 3-Oxohexanoyl-[acp] <=> (3R)-3-Hydroxyhexanoyl-[acyl-carrier protein]. (3R)-3-Hydroxyhexanoyl-[acyl-carrier protein] + NADP+ <=> 3-Oxohexanoyl-[acp] + NADPH + H+ (R04953, EC 1.1.1.100). Catalysed by 3-oxoacyl-[acyl-carrier protein] reductase: CHLRE_03g172000v5, CHLRE_03g213313v5.
7. (3R)-3-Hydroxyhexanoyl-[acyl-carrier protein] <=> trans-Hex-2-enoyl-[acp]. (3R)-3-Hydroxyhexanoyl-[acyl-carrier protein] <=> trans-Hex-2-enoyl-[acp] + H2O (R04954, EC 4.2.1.59). Catalysed by 3-hydroxyacyl-[acyl-carrier-protein] dehydratase: CHLRE_03g208050v5.
8. trans-Hex-2-enoyl-[acp] <=> Hexanoyl-[acp]. Hexanoyl-[acp] + NAD+ <=> trans-Hex-2-enoyl-[acp] + NADH + H+ (R04955, EC 1.3.1.9). Catalysed by enoyl-[acyl-carrier protein] reductase I: CHLRE_06g294950v5. Alternatively: Hexanoyl-[acp] + NADP+ <=> trans-Hex-2-enoyl-[acp] + NADPH + H+ (R04956, EC 1.3.1.10, 1.3.1.-). Catalysed by enoyl-[acyl-carrier protein] reductase I: CHLRE_06g294950v5; mitochondrial enoyl-[acyl-carrier protein] reductase / trans-2-enoyl-CoA reductase: CHLRE_01g035350v5.
9. Hexanoyl-[acp] + Malonyl-[acyl-carrier protein] => 3-Oxooctanoyl-[acp]. Hexanoyl-[acp] + Malonyl-[acyl-carrier protein] <=> 3-Oxooctanoyl-[acp] + CO2 + Acyl-carrier protein (R04957, EC 2.3.1.179). Catalysed by 3-oxoacyl-[acyl-carrier-protein] synthase II: CHLRE_07g335300v5, CHLRE_10g438050v5, CHLRE_11g467723v5.
10. 3-Oxooctanoyl-[acp] <=> (3R)-3-Hydroxyoctanoyl-[acyl-carrier protein]. (3R)-3-Hydroxyoctanoyl-[acyl-carrier protein] + NADP+ <=> 3-Oxooctanoyl-[acp] + NADPH + H+ (R04536, EC 1.1.1.100). Catalysed by 3-oxoacyl-[acyl-carrier protein] reductase: CHLRE_03g172000v5, CHLRE_03g213313v5.
11. (3R)-3-Hydroxyoctanoyl-[acyl-carrier protein] <=> trans-Oct-2-enoyl-[acp]. (3R)-3-Hydroxyoctanoyl-[acyl-carrier protein] <=> trans-Oct-2-enoyl-[acp] + H2O (R04537, EC 4.2.1.59). Catalysed by 3-hydroxyacyl-[acyl-carrier-protein] dehydratase: CHLRE_03g208050v5.
12. trans-Oct-2-enoyl-[acp] <=> Octanoyl-[acp]. Octanoyl-[acp] + NAD+ <=> trans-Oct-2-enoyl-[acp] + NADH + H+ (R04958, EC 1.3.1.9). Catalysed by enoyl-[acyl-carrier protein] reductase I: CHLRE_06g294950v5. Alternatively: Octanoyl-[acp] + NADP+ <=> trans-Oct-2-enoyl-[acp] + NADPH + H+ (R04959, EC 1.3.1.10, 1.3.1.-). Catalysed by enoyl-[acyl-carrier protein] reductase I: CHLRE_06g294950v5; mitochondrial enoyl-[acyl-carrier protein] reductase / trans-2-enoyl-CoA reductase: CHLRE_01g035350v5.
13. Octanoyl-[acp] + Malonyl-[acyl-carrier protein] => 3-Oxodecanoyl-[acp]. Octanoyl-[acp] + Malonyl-[acyl-carrier protein] <=> 3-Oxodecanoyl-[acp] + CO2 + Acyl-carrier protein (R04960, EC 2.3.1.179). Catalysed by 3-oxoacyl-[acyl-carrier-protein] synthase II: CHLRE_07g335300v5, CHLRE_10g438050v5, CHLRE_11g467723v5.
14. 3-Oxodecanoyl-[acp] <=> (3R)-3-Hydroxydecanoyl-[acyl-carrier protein]. (3R)-3-Hydroxydecanoyl-[acyl-carrier protein] + NADP+ <=> 3-Oxodecanoyl-[acp] + NADPH (R04534, EC 1.1.1.100). Catalysed by 3-oxoacyl-[acyl-carrier protein] reductase: CHLRE_03g172000v5, CHLRE_03g213313v5.
15. (3R)-3-Hydroxydecanoyl-[acyl-carrier protein] <=> trans-Dec-2-enoyl-[acp]. (3R)-3-Hydroxydecanoyl-[acyl-carrier protein] <=> trans-Dec-2-enoyl-[acp] + H2O (R04535, EC 4.2.1.59). Catalysed by 3-hydroxyacyl-[acyl-carrier-protein] dehydratase: CHLRE_03g208050v5.
16. trans-Dec-2-enoyl-[acp] <=> Decanoyl-[acp]. Decanoyl-[acp] + NAD+ <=> trans-Dec-2-enoyl-[acp] + NADH + H+ (R04961, EC 1.3.1.9). Catalysed by enoyl-[acyl-carrier protein] reductase I: CHLRE_06g294950v5. Alternatively: Decanoyl-[acp] + NADP+ <=> trans-Dec-2-enoyl-[acp] + NADPH + H+ (R04962, EC 1.3.1.10, 1.3.1.-). Catalysed by enoyl-[acyl-carrier protein] reductase I: CHLRE_06g294950v5; mitochondrial enoyl-[acyl-carrier protein] reductase / trans-2-enoyl-CoA reductase: CHLRE_01g035350v5.
17. Decanoyl-[acp] + Malonyl-[acyl-carrier protein] => 3-Oxododecanoyl-[acp]. Decanoyl-[acp] + Malonyl-[acyl-carrier protein] <=> 3-Oxododecanoyl-[acp] + CO2 + Acyl-carrier protein (R04963, EC 2.3.1.179). Catalysed by 3-oxoacyl-[acyl-carrier-protein] synthase II: CHLRE_07g335300v5, CHLRE_10g438050v5, CHLRE_11g467723v5.
18. 3-Oxododecanoyl-[acp] <=> (3R)-3-Hydroxydodecanoyl-[acyl-carrier protein]. (3R)-3-Hydroxydodecanoyl-[acyl-carrier protein] + NADP+ <=> 3-Oxododecanoyl-[acp] + NADPH + H+ (R04964, EC 1.1.1.100). Catalysed by 3-oxoacyl-[acyl-carrier protein] reductase: CHLRE_03g172000v5, CHLRE_03g213313v5.
19. (3R)-3-Hydroxydodecanoyl-[acyl-carrier protein] <=> trans-Dodec-2-enoyl-[acp]. (3R)-3-Hydroxydodecanoyl-[acyl-carrier protein] <=> trans-Dodec-2-enoyl-[acp] + H2O (R04965, EC 4.2.1.59). Catalysed by 3-hydroxyacyl-[acyl-carrier-protein] dehydratase: CHLRE_03g208050v5.
20. trans-Dodec-2-enoyl-[acp] <=> Dodecanoyl-[acyl-carrier protein]. Dodecanoyl-[acyl-carrier protein] + NAD+ <=> trans-Dodec-2-enoyl-[acp] + NADH + H+ (R04724, EC 1.3.1.9). Catalysed by enoyl-[acyl-carrier protein] reductase I: CHLRE_06g294950v5. Alternatively: Dodecanoyl-[acyl-carrier protein] + NADP+ <=> trans-Dodec-2-enoyl-[acp] + NADPH + H+ (R04725, EC 1.3.1.10, 1.3.1.-). Catalysed by enoyl-[acyl-carrier protein] reductase I: CHLRE_06g294950v5; mitochondrial enoyl-[acyl-carrier protein] reductase / trans-2-enoyl-CoA reductase: CHLRE_01g035350v5.
21. Dodecanoyl-[acyl-carrier protein] + Malonyl-[acyl-carrier protein] => 3-Oxotetradecanoyl-[acp]. Dodecanoyl-[acyl-carrier protein] + Malonyl-[acyl-carrier protein] <=> 3-Oxotetradecanoyl-[acp] + CO2 + Acyl-carrier protein (R04726, EC 2.3.1.179). Catalysed by 3-oxoacyl-[acyl-carrier-protein] synthase II: CHLRE_07g335300v5, CHLRE_10g438050v5, CHLRE_11g467723v5.
22. 3-Oxotetradecanoyl-[acp] <=> (3R)-3-Hydroxytetradecanoyl-[acyl-carrier protein]. (3R)-3-Hydroxytetradecanoyl-[acyl-carrier protein] + NADP+ <=> 3-Oxotetradecanoyl-[acp] + NADPH + H+ (R04566, EC 1.1.1.100). Catalysed by 3-oxoacyl-[acyl-carrier protein] reductase: CHLRE_03g172000v5, CHLRE_03g213313v5.
23. (3R)-3-Hydroxytetradecanoyl-[acyl-carrier protein] <=> trans-Tetradec-2-enoyl-[acp]. (3R)-3-Hydroxytetradecanoyl-[acyl-carrier protein] <=> trans-Tetradec-2-enoyl-[acp] + H2O (R04568, EC 4.2.1.59). Catalysed by 3-hydroxyacyl-[acyl-carrier-protein] dehydratase: CHLRE_03g208050v5.
24. trans-Tetradec-2-enoyl-[acp] <=> Tetradecanoyl-[acp]. Tetradecanoyl-[acp] + NAD+ <=> trans-Tetradec-2-enoyl-[acp] + NADH + H+ (R04966, EC 1.3.1.9). Catalysed by enoyl-[acyl-carrier protein] reductase I: CHLRE_06g294950v5. Alternatively: Tetradecanoyl-[acp] + NADP+ <=> trans-Tetradec-2-enoyl-[acp] + NADPH + H+ (R04967, EC 1.3.1.10, 1.3.1.-). Catalysed by enoyl-[acyl-carrier protein] reductase I: CHLRE_06g294950v5; mitochondrial enoyl-[acyl-carrier protein] reductase / trans-2-enoyl-CoA reductase: CHLRE_01g035350v5.
25. Tetradecanoyl-[acp] + Malonyl-[acyl-carrier protein] => 3-Oxohexadecanoyl-[acp]. Tetradecanoyl-[acp] + Malonyl-[acyl-carrier protein] <=> 3-Oxohexadecanoyl-[acp] + CO2 + Acyl-carrier protein (R04968, EC 2.3.1.179). Catalysed by 3-oxoacyl-[acyl-carrier-protein] synthase II: CHLRE_07g335300v5, CHLRE_10g438050v5, CHLRE_11g467723v5.
26. 3-Oxohexadecanoyl-[acp] <=> (3R)-3-Hydroxypalmitoyl-[acyl-carrier protein]. (3R)-3-Hydroxypalmitoyl-[acyl-carrier protein] + NADP+ <=> 3-Oxohexadecanoyl-[acp] + NADPH + H+ (R04543, EC 1.1.1.100). Catalysed by 3-oxoacyl-[acyl-carrier protein] reductase: CHLRE_03g172000v5, CHLRE_03g213313v5.
27. (3R)-3-Hydroxypalmitoyl-[acyl-carrier protein] <=> trans-Hexadec-2-enoyl-[acp]. (3R)-3-Hydroxypalmitoyl-[acyl-carrier protein] <=> trans-Hexadec-2-enoyl-[acp] + H2O (R04544, EC 4.2.1.59). Catalysed by 3-hydroxyacyl-[acyl-carrier-protein] dehydratase: CHLRE_03g208050v5.
28. trans-Hexadec-2-enoyl-[acp] <=> Hexadecanoyl-[acp]. Hexadecanoyl-[acp] + NAD+ <=> trans-Hexadec-2-enoyl-[acp] + NADH + H+ (R04969, EC 1.3.1.9). Catalysed by enoyl-[acyl-carrier protein] reductase I: CHLRE_06g294950v5. Alternatively: Hexadecanoyl-[acp] + NADP+ <=> trans-Hexadec-2-enoyl-[acp] + NADPH + H+ (R04970, EC 1.3.1.10, 1.3.1.-). Catalysed by enoyl-[acyl-carrier protein] reductase I: CHLRE_06g294950v5; mitochondrial enoyl-[acyl-carrier protein] reductase / trans-2-enoyl-CoA reductase: CHLRE_01g035350v5.

Fatty acid biosynthesis, initiation (module M00082, complete in this genome)
1. Acetyl-CoA <=> Malonyl-CoA. ATP + Acetyl-CoA + HCO3- <=> ADP + Orthophosphate + Malonyl-CoA (R00742, EC 6.4.1.2). Catalysed by acetyl-CoA carboxylase, biotin carboxylase subunit: CHLRE_08g359350v5; acetyl-CoA carboxylase carboxyl transferase subunit alpha: CHLRE_12g519100v5; acetyl-CoA carboxylase carboxyl transferase subunit beta: CHLRE_12g484000v5; acetyl-CoA carboxylase biotin carboxyl carrier protein: CHLRE_17g715250v5.
2. Malonyl-CoA => Malonyl-[acyl-carrier protein]. Malonyl-CoA + Acyl-carrier protein <=> CoA + Malonyl-[acyl-carrier protein] (R01626, EC 2.3.1.39). Catalysed by [acyl-carrier-protein] S-malonyltransferase: CHLRE_02g088250v5, CHLRE_14g621650v5.
3. From the substrate of step 1: Acetyl-CoA => Acetyl-[acyl-carrier protein]. Reaction R01624. No gene is listed for this step.
4. Acetyl-[acyl-carrier protein] + Malonyl-[acyl-carrier protein] => Acetoacetyl-[acp]. Reaction R04355 (CHLRE_07g335300v5, CHLRE_10g438050v5, CHLRE_11g467723v5), as in step 1 of module M00083.
- Alternative to steps 3-4: Acetyl-CoA + Malonyl-[acyl-carrier protein] => Acetoacetyl-[acp]. Acetyl-CoA + Malonyl-[acyl-carrier protein] <=> Acetoacetyl-[acp] + CoA + CO2 (R10707, EC 2.3.1.180). Catalysed by 3-oxoacyl-[acyl-carrier-protein] synthase III: CHLRE_04g216950v5.

Further reactions
- Hexadecanoic acid => Palmitoyl-CoA. ATP + Hexadecanoic acid + CoA <=> AMP + Palmitoyl-CoA + Diphosphate (R01280, EC 6.2.1.3). Catalysed by long-chain-fatty-acid---CoA ligase: CHLRE_03g182050v5, CHLRE_06g299800v5, CHLRE_12g507400v5, CHLRE_13g566650v5.
- Acyl-[acyl-carrier protein] + Malonyl-[acyl-carrier protein] => 3-Oxoacyl-[acyl-carrier protein]. Acyl-[acyl-carrier protein] + Malonyl-[acyl-carrier protein] <=> 3-Oxoacyl-[acyl-carrier protein] + CO2 + Acyl-carrier protein (R02768, EC 2.3.1.179). Catalysed by 3-oxoacyl-[acyl-carrier-protein] synthase II: CHLRE_07g335300v5, CHLRE_10g438050v5, CHLRE_11g467723v5.
- 3-Oxoacyl-[acyl-carrier protein] <=> (3R)-3-Hydroxyacyl-[acyl-carrier protein]. (3R)-3-Hydroxyacyl-[acyl-carrier protein] + NADP+ <=> 3-Oxoacyl-[acyl-carrier protein] + NADPH + H+ (R02767, EC 1.1.1.100). Catalysed by 3-oxoacyl-[acyl-carrier protein] reductase: CHLRE_03g172000v5, CHLRE_03g213313v5.
- (3R)-3-Hydroxyacyl-[acyl-carrier protein] <=> trans-2,3-Dehydroacyl-[acyl-carrier protein]. (3R)-3-Hydroxyacyl-[acyl-carrier protein] <=> trans-2,3-Dehydroacyl-[acyl-carrier protein] + H2O (R10208, EC 4.2.1.59). Catalysed by 3-hydroxyacyl-[acyl-carrier-protein] dehydratase: CHLRE_03g208050v5.
- trans-2,3-Dehydroacyl-[acyl-carrier protein] <=> Acyl-[acyl-carrier protein]. Acyl-[acyl-carrier protein] + NAD+ <=> trans-2,3-Dehydroacyl-[acyl-carrier protein] + NADH + H+ (R01403, EC 1.3.1.9). Catalysed by enoyl-[acyl-carrier protein] reductase I: CHLRE_06g294950v5.
- trans-2,3-Dehydroacyl-[acyl-carrier protein] <=> Acyl-[acyl-carrier protein]. Acyl-[acyl-carrier protein] + NADP+ <=> trans-2,3-Dehydroacyl-[acyl-carrier protein] + NADPH + H+ (R01404, EC 1.3.1.10, 1.3.1.-). Catalysed by enoyl-[acyl-carrier protein] reductase I: CHLRE_06g294950v5; mitochondrial enoyl-[acyl-carrier protein] reductase / trans-2-enoyl-CoA reductase: CHLRE_01g035350v5.
- Hexadecanoyl-[acp] + Malonyl-[acyl-carrier protein] => 3-Oxostearoyl-[acp]. Hexadecanoyl-[acp] + Malonyl-[acyl-carrier protein] <=> 3-Oxostearoyl-[acp] + Acyl-carrier protein + CO2 (R07762, EC 2.3.1.179). Catalysed by 3-oxoacyl-[acyl-carrier-protein] synthase II: CHLRE_07g335300v5, CHLRE_10g438050v5, CHLRE_11g467723v5.
- 3-Oxostearoyl-[acp] <=> (3R)-3-Hydroxyoctadecanoyl-[acyl-carrier protein]. 3-Oxostearoyl-[acp] + NADPH + H+ <=> (3R)-3-Hydroxyoctadecanoyl-[acyl-carrier protein] + NADP+ (R07763, EC 1.1.1.100). Catalysed by 3-oxoacyl-[acyl-carrier protein] reductase: CHLRE_03g172000v5, CHLRE_03g213313v5.
- (3R)-3-Hydroxyoctadecanoyl-[acyl-carrier protein] <=> (2E)-Octadecenoyl-[acp]. (3R)-3-Hydroxyoctadecanoyl-[acyl-carrier protein] <=> (2E)-Octadecenoyl-[acp] + H2O (R07764, EC 2.3.1.-, 4.2.1.-). Catalysed by 3-hydroxyacyl-[acyl-carrier-protein] dehydratase: CHLRE_03g208050v5.
- (2E)-Octadecenoyl-[acp] <=> Octadecanoyl-[acyl-carrier protein]. (2E)-Octadecenoyl-[acp] + NADH + H+ <=> Octadecanoyl-[acyl-carrier protein] + NAD+ (R07765, EC 1.3.1.9). Catalysed by enoyl-[acyl-carrier protein] reductase I: CHLRE_06g294950v5.
- Octadecanoyl-[acyl-carrier protein] => Oleoyl-[acyl-carrier protein]. Octadecanoyl-[acyl-carrier protein] + 2 Reduced ferredoxin + Oxygen + 2 H+ <=> Oleoyl-[acyl-carrier protein] + 2 Oxidized ferredoxin + 2 H2O (R03370, EC 1.14.19.2). Catalysed by acyl-[acyl-carrier protein] desaturase: CHLRE_14g630883v5, CHLRE_17g701700v5.
- Oleoyl-[acyl-carrier protein] => (9Z)-Octadecenoic acid. Oleoyl-[acyl-carrier protein] + H2O <=> Acyl-carrier protein + (9Z)-Octadecenoic acid (R02814, EC 3.1.2.14). Catalysed by fatty acyl-ACP thioesterase A: CHLRE_06g256750v5.
- Octadecanoyl-[acyl-carrier protein] => Octadecanoic acid. Octadecanoyl-[acyl-carrier protein] + H2O <=> Acyl-carrier protein + Octadecanoic acid (R08163, EC 3.1.2.14). Catalysed by fatty acyl-ACP thioesterase A: CHLRE_06g256750v5.
- Hexadecanoyl-[acp] => Hexadecenoyl-[acyl-carrier protein]. Hexadecanoyl-[acp] + 2 Reduced ferredoxin + Oxygen + 2 H+ <=> Hexadecenoyl-[acyl-carrier protein] + 2 Oxidized ferredoxin + 2 H2O (R08161, EC 1.14.19.2). Catalysed by acyl-[acyl-carrier protein] desaturase: CHLRE_14g630883v5, CHLRE_17g701700v5.
- Hexadecenoyl-[acyl-carrier protein] => (9Z)-Hexadecenoic acid. Hexadecenoyl-[acyl-carrier protein] + H2O <=> Acyl-carrier protein + (9Z)-Hexadecenoic acid (R08162, EC 3.1.2.14). Catalysed by fatty acyl-ACP thioesterase A: CHLRE_06g256750v5.
- Long-chain fatty acid => Long-chain acyl-CoA. ATP + Long-chain fatty acid + CoA <=> AMP + Diphosphate + Long-chain acyl-CoA (R00390, EC 6.2.1.3). Catalysed by long-chain-fatty-acid---CoA ligase: CHLRE_03g182050v5, CHLRE_06g299800v5, CHLRE_12g507400v5, CHLRE_13g566650v5.
- Long-chain acyl-[acyl-carrier protein] => Long-chain fatty acid. Long-chain acyl-[acyl-carrier protein] + H2O <=> Acyl-carrier protein + Long-chain fatty acid (R12329, EC 3.1.2.14). Catalysed by fatty acyl-ACP thioesterase A: CHLRE_06g256750v5.

Compounds on the reference map, across all species
Acetyl-CoA; Malonyl-CoA; Palmitoyl-CoA; Acyl-[acyl-carrier protein]; Acyl-carrier protein; Hexadecanoic acid; Malonate; Long-chain fatty acid; 3-Oxoacyl-[acyl-carrier protein]; trans-2,3-Dehydroacyl-[acyl-carrier protein]; (9Z)-Octadecenoic acid; Oleoyl-[acyl-carrier protein]; Malonyl-[acyl-carrier protein]; (3R)-3-Hydroxyacyl-[acyl-carrier protein]; Octadecanoic acid; Decanoic acid; Dodecanoic acid; Long-chain acyl-CoA; Acetyl-[acyl-carrier protein]; Octadecanoyl-[acyl-carrier protein]; cis-Dec-3-enoyl-[acp]; But-2-enoyl-[acyl-carrier protein]; (3R)-3-Hydroxybutanoyl-[acyl-carrier protein]; (3R)-3-Hydroxydecanoyl-[acyl-carrier protein]; (3R)-3-Hydroxyoctanoyl-[acyl-carrier protein]; (3R)-3-Hydroxypalmitoyl-[acyl-carrier protein]; (3R)-3-Hydroxytetradecanoyl-[acyl-carrier protein]; Dodecanoyl-[acyl-carrier protein]; Acetoacetyl-[acp]; Butyryl-[acp]; 3-Oxohexanoyl-[acp]; (3R)-3-Hydroxyhexanoyl-[acyl-carrier protein]; trans-Hex-2-enoyl-[acp]; Hexanoyl-[acp]; 3-Oxooctanoyl-[acp]; trans-Oct-2-enoyl-[acp]; Octanoyl-[acp]; 3-Oxodecanoyl-[acp]; trans-Dec-2-enoyl-[acp]; Decanoyl-[acp]; 3-Oxododecanoyl-[acp]; (3R)-3-Hydroxydodecanoyl-[acyl-carrier protein]; trans-Dodec-2-enoyl-[acp]; 3-Oxotetradecanoyl-[acp]; trans-Tetradec-2-enoyl-[acp]; Tetradecanoyl-[acp]; 3-Oxohexadecanoyl-[acp]; trans-Hexadec-2-enoyl-[acp]; Hexadecanoyl-[acp]; Octanoic acid; Tetradecanoic acid; (9Z)-Hexadecenoic acid; 3-Oxostearoyl-[acp]; (3R)-3-Hydroxyoctadecanoyl-[acyl-carrier protein]; (2E)-Octadecenoyl-[acp]; Hexadecenoyl-[acyl-carrier protein]; Long-chain acyl-[acyl-carrier protein]; n-7 Unsaturated acyl-[acyl-carrier protein]

Modules complete in this genome
- beta-Oxidation, acyl-CoA synthesis (M00086)
- Fatty acid biosynthesis, initiation (M00082)
- Fatty acid biosynthesis, elongation (M00083)

Related pathways
- Citrate cycle (TCA cycle); Fatty acid elongation; Fatty acid degradation; beta-Alanine metabolism; Glycerolipid metabolism; Glycerophospholipid metabolism; Pyruvate metabolism; Lipoic acid metabolism

References
- Salas JJ and Ohlrogge JB. Characterization of substrate specificity of plant FatA and FatB acyl-ACP thioesterases. Arch Biochem Biophys 403:25-34 (2002) doi:10.1016/S0003-9861(02)00017-6
- Zhang YM et al. The application of computational methods to explore the diversity and structure of bacterial fatty acid synthase. J Lipid Res 44:1-10 (2003) doi:10.1194/jlr.R200016-JLR200
- Voelker T and Kinney AJ. VARIATIONS IN THE BIOSYNTHESIS OF SEED-STORAGE LIPIDS. Annu Rev Plant Physiol Plant Mol Biol 52:335-361 (2001) doi:10.1146/annurev.arplant.52.1.335
- Barker GC et al. Novel insights into seed fatty acid synthesis and modification pathways from genetic diversity and quantitative trait Loci analysis of the Brassica C genome. Plant Physiol 144:1827-42 (2007) doi:10.1104/pp.107.096172
- Bowman CE and Wolfgang MJ. Role of the malonyl-CoA synthetase ACSF3 in mitochondrial metabolism. Adv Biol Regul 71:34-40 (2019) doi:10.1016/j.jbior.2018.09.002
- Venkatesan R et al. Insights into mitochondrial fatty acid synthesis from the structure of heterotetrameric 3-ketoacyl-ACP reductase/3R-hydroxyacyl-CoA dehydrogenase. Nat Commun 5:4805 (2014) doi:10.1038/ncomms5805
- Hiltunen JK et al. Mitochondrial fatty acid synthesis--an adopted set of enzymes making a pathway of major importance for the cellular metabolism. Prog Lipid Res 49:27-45 (2010) doi:10.1016/j.plipres.2009.08.001
- Kastaniotis AJ et al. Mitochondrial fatty acid synthesis, fatty acids and mitochondrial physiology. Biochim Biophys Acta Mol Cell Biol Lipids 1862:39-48 (2017) doi:10.1016/j.bbalip.2016.08.011
